Menaquinone biosynthesis in Sutterella wadsworthensis 2_1_59BFAA

Class: Quinol/quinone metabolism. Proteins placed by automatic annotation (unreviewed entries).

Sub-pathway: menaquinol from 1,4-dihydroxy-2-naphthoate
Step 1 of 2: 1,4-dihydroxy-2-naphthoate polyprenyltransferase (EC 2.5.1.74). Genes: menA (HMPREF9465_00658, K1JJK4)
  an all-trans-polyprenyl diphosphate + 1,4-dihydroxy-2-naphthoate + H(+) = a 2-demethylmenaquinol + CO2 + diphosphate [RHEA:26478]
Step 2 of 2: demethylmenaquinone methyltransferase (EC 2.1.1.163); 2-methoxy-6-polyprenyl-1,4-benzoquinol methylase (EC 2.1.1.201). Genes: ubiE (HMPREF9465_00690, K1JVV1)
  a 2-demethylmenaquinol + S-adenosyl-L-methionine = a menaquinol + S-adenosyl-L-homocysteine + H(+) [RHEA:42640]
  a 2-methoxy-6-(all-trans-polyprenyl)benzene-1,4-diol + S-adenosyl-L-methionine = a 5-methoxy-2-methyl-3-(all-trans-polyprenyl)benzene-1,4-diol + S-adenosyl-L-homocysteine + H(+) [RHEA:28286]

Not placed at a step:
Member: 1,4-dihydroxy-2-naphthoyl-CoA synthase (EC 4.1.3.36). Genes: menB (HMPREF9465_02244, K1JJ07)
  2-succinylbenzoyl-CoA + H(+) = 1,4-dihydroxy-2-naphthoyl-CoA + H2O [RHEA:26562]
